Pathway: Nitrotoluene degradation - Candidatus Nitronauta litoralis
KEGG pathway nli00633
Organism: Candidatus Nitronauta litoralis (Prokaryotes > Bacteria > Nitrospinota > Nitronauta)
The steps and any description are KEGG's general ones. This genome's genes are matched to them by orthology.
Only part of this genome's gene assignments is listed here.
Class: Metabolism > Xenobiotics biodegradation and metabolism

Reactions
2,4-Diamino-6-nitrotoluene <=> 2,4-Diamino-6-hydroxylaminotoluene (R08034, EC 1.2.7.1). Catalysed by pyruvate ferredoxin oxidoreductase alpha subunit: G3M70_06755, G3M70_07775, G3M70_13170; pyruvate ferredoxin oxidoreductase beta subunit: G3M70_06750, G3M70_07780, G3M70_13165; pyruvate ferredoxin oxidoreductase delta subunit: G3M70_07790; pyruvate ferredoxin oxidoreductase gamma subunit: G3M70_06760, G3M70_07785, G3M70_13160.
